Selenocompound metabolism in Pseudomonas guariconensis
Subsystem of 1288410.14 (emmamglass/ProbioticsAndWomensHealth), a genome-scale metabolic model of Pseudomonas guariconensis. It holds 9 reactions and 34 genes.
The model file names no subsystems; reactions are grouped by the subsystem or pathway that their identifiers have in BiGG, VMH, KEGG or MetaCyc, so a group may be only a fragment of its pathway.
Gene identifiers with a prefix, such as psec:CCOS191_3987, appear to be sequence matches in KEGG and can belong to other species.

1. Se-methyl-L-selenocysteine methaneselenol-lyase (deaminating; pyruvate-forming), EC 4.4.1.16
   Se-Methylselenocysteine + H2O ⇌ Methaneselenol + NH3 + Pyruvate  (cytosol)
   Genes: psec:CCOS191_3987

2. Selenocystathionine L-homocysteine-lyase (deaminating), EC 4.4.1.8
   H2O + Selenocystathionine ⇌ NH3 + Pyruvate + Selenohomocysteine  (cytosol)
   Genes: ppj:RK21_02436

3. 5-methyltetrahydropteroyltri-L-glutamate:L-selenohomocysteine Se-methyltransferase, EC 2.1.1.13, 2.1.1.14
   Selenohomocysteine + 5-Methyltetrahydropteroyltri-L-glutamate ⇌ Tetrahydropteroyltri-L-glutamate + Selenomethionine  (cytosol)
   Genes: gry:D7I44_01340 or pen:PSEEN4639 or daa:AKL17_2636 or psv:PVLB_14810

4. Selenomethionine methanethiol-lyase (deaminating), EC 4.4.1.1, 4.4.1.11
   Selenomethionine + H2O ⇌ Methaneselenol + NH3 + 2-Oxobutyrate  (cytosol)
   Genes: psec:CCOS191_3987 or pen:PSEEN4515 or cbi:CLJ_B0032

5. methaneselenol:NADP+ oxidoreductase, EC 1.8.1.9
   Methylselenic acid + 2 NADPH + 3 H+ ⇌ 2 H2O + 2 NADP + Methaneselenol  (cytosol)
   Genes: ipo:Ilyop_2474 or mhib:MHIB_16910 or bgw:VE98_C0001G0482 or fae:FAES_1152 or acti:UA75_19430 or git:C6V83_10585

6. Hydrogen selenide:NADP+ oxidoreductase, EC 1.8.1.-, 1.8.1.9
   Selenite + 3 NADPH + 4 H+ ⇌ Selenide + 3 H2O + 3 NADP  (cytosol)
   Genes: ipo:Ilyop_2474 or mhib:MHIB_16910 or bgw:VE98_C0001G0482 or fae:FAES_1152 or acti:UA75_19430 or git:C6V83_10585

7. Selenide,Water Dikinase, EC 2.7.9.3
   H2O + ATP + Selenide ⇌ Phosphate + AMP + H+ + Selenophosphate  (cytosol)
   Genes: ypac:CEW88_04030 or tni:TVNIR_2414 or ppud:DW66_0844

8. Selenocysteine synthase, EC 2.9.1.1
   Selenophosphate + L-Seryl-tRNA(Sec) ⇌ L-Selenocysteinyl-tRNA(Sec) + Phosphate + 2 H+  (cytosol)
   Genes: pen:PSEEN0568

9. ATP:selenate adenylyltransferase, EC 2.7.7.4
   Selenate + ATP ⇌ Adenylylselenate + PPi  (cytosol)
   Genes: acry:AC20117_02190 or psv:PVLB_04340 or cox:E0W60_08080 or slac:SKTS_36270 or psv:PVLB_04345 or sulr:B649_04385 or mee:DA075_27050 or nja:NSJP_1464 or reu:Reut_A1530 or rpe:RPE_1761 or nio:NITINOP_1277 or actp:B6G06_02445 or pmob:HG718_01310 or cdq:BOQ54_18705 or maqu:Maq22A_c18930 or mgm:Mmc1_2549

Genes: psec:CCOS191_3987, pen:PSEEN4515, cbi:CLJ_B0032, ipo:Ilyop_2474, mhib:MHIB_16910, bgw:VE98_C0001G0482, fae:FAES_1152, acti:UA75_19430, git:C6V83_10585, gry:D7I44_01340, pen:PSEEN4639, daa:AKL17_2636, psv:PVLB_14810, acry:AC20117_02190, psv:PVLB_04340, cox:E0W60_08080, slac:SKTS_36270, psv:PVLB_04345, sulr:B649_04385, mee:DA075_27050, nja:NSJP_1464, reu:Reut_A1530, rpe:RPE_1761, nio:NITINOP_1277, actp:B6G06_02445, pmob:HG718_01310, cdq:BOQ54_18705, maqu:Maq22A_c18930, mgm:Mmc1_2549, pen:PSEEN0568, ypac:CEW88_04030, tni:TVNIR_2414, ppud:DW66_0844, ppj:RK21_02436